Base excision repair - Paraburkholderia megapolitana
KEGG pathway pmeg03410
Organism: Paraburkholderia megapolitana (Prokaryotes > Bacteria > Betaproteobacteria > Paraburkholderia)
Derived from the reference map by orthology, which does not show that the pathway is active here.
Class: Genetic Information Processing > Replication and repair

[Genes]
nth (FNZ07_19275): endonuclease III [K10773; EC 3.2.2.-, 4.2.99.18]
FNZ07_31060: uracil-DNA glycosylase [K03648; EC 3.2.2.27]
mutY (FNZ07_15570): A/G-specific adenine glycosylase [K03575; EC 3.2.2.31]
FNZ07_10745: DNA-3-methyladenine glycosylase [K03652; EC 3.2.2.21]
mutM (FNZ07_15565): bifunctional DNA-formamidopyrimidine glycosylase/DNA-(apurinic or apyrimidinic site) lyase [K10563; EC 3.2.2.23, 4.2.99.18]
FNZ07_25005: DNA-3-methyladenine glycosylase 2 family protein [K01247; EC 3.2.2.21]
FNZ07_33455: DNA-3-methyladenine glycosylase 2 family protein [K01247; EC 3.2.2.21]
FNZ07_05595: helix-turn-helix domain-containing protein [K13529; EC 3.2.2.21]
FNZ07_32790: DNA-3-methyladenine glycosylase I [K01246; EC 3.2.2.20]
FNZ07_20320: G/U mismatch-specific DNA glycosylase [K03649; EC 3.2.2.28]
FNZ07_24845: uracil-DNA glycosylase [K21929; EC 3.2.2.27]
xth (FNZ07_13970): exodeoxyribonuclease III [K01142; EC 3.1.11.2]
xth (FNZ07_25580): exodeoxyribonuclease III [K01142; EC 3.1.11.2]
polA (FNZ07_06455): DNA polymerase I [K02335; EC 2.7.7.7]
recJ (FNZ07_25310): single-stranded-DNA-specific exonuclease RecJ [K07462; EC 3.1.-.-]
ligA (FNZ07_24750): NAD-dependent DNA ligase LigA [K01972; EC 6.5.1.2]
